Pathway: Pantothenate and CoA biosynthesis - Bradyrhizobium ottawaense
KEGG pathway bot00770
Organism: Bradyrhizobium ottawaense (Prokaryotes > Bacteria > Alphaproteobacteria > Bradyrhizobium)
Genes are placed on KEGG's reference pathway by orthology. The organism may not use every step.
Class: Metabolism > Metabolism of cofactors and vitamins

Pantothenate biosynthesis, valine/L-aspartate => pantothenate (module M00119, complete in this genome)
1. L-Valine <=> 3-Methyl-2-oxobutanoic acid. L-Valine + 2-Oxoglutarate <=> 3-Methyl-2-oxobutanoic acid + L-Glutamate (R01214, EC 2.6.1.42). Catalysed by branched-chain amino acid aminotransferase: CIT37_13575, CIT37_17900.
2. 3-Methyl-2-oxobutanoic acid => 2-Dehydropantoate. 5,10-Methylenetetrahydrofolate + 3-Methyl-2-oxobutanoic acid + H2O <=> Tetrahydrofolate + 2-Dehydropantoate (R01226, EC 2.1.2.11). Catalysed by 3-methyl-2-oxobutanoate hydroxymethyltransferase: panB (CIT37_02465).
3. 2-Dehydropantoate <=> (R)-Pantoate. (R)-Pantoate + NADP+ <=> 2-Dehydropantoate + NADPH + H+ (R02472, EC 1.1.1.169). Catalysed by 2-dehydropantoate 2-reductase: CIT37_37775, panE (CIT37_11455), CIT37_01025, CIT37_14135, CIT37_14215.
4. New starting compound: L-Aspartate => beta-Alanine. L-Aspartate <=> beta-Alanine + CO2 (R00489, EC 4.1.1.11). Catalysed by aspartate 1-decarboxylase: panD (CIT37_02500).
5. (R)-Pantoate + beta-Alanine => Pantothenate. ATP + (R)-Pantoate + beta-Alanine <=> AMP + Diphosphate + Pantothenate (R02473, EC 6.3.2.1). Catalysed by pantoate--beta-alanine ligase: panC (CIT37_28330), panC (CIT37_02460), CIT37_04305.

Coenzyme A biosynthesis, pantothenate => CoA (module M00120, complete in this genome)
1. Pantothenate => D-4'-Phosphopantothenate. ATP + Pantothenate <=> ADP + D-4'-Phosphopantothenate (R03018, EC 2.7.1.33). Catalysed by type I pantothenate kinase: coaA (CIT37_11135).
2. D-4'-Phosphopantothenate => (R)-4'-Phosphopantothenoyl-L-cysteine. CTP + D-4'-Phosphopantothenate + L-Cysteine <=> CMP + Diphosphate + (R)-4'-Phosphopantothenoyl-L-cysteine (R04231, EC 6.3.2.5). Catalysed by phosphopantothenoylcysteine decarboxylase / phosphopantothenate---cysteine ligase: coaBC (CIT37_10460).
3. (R)-4'-Phosphopantothenoyl-L-cysteine => Pantetheine 4'-phosphate. (R)-4'-Phosphopantothenoyl-L-cysteine <=> Pantetheine 4'-phosphate + CO2 (R03269, EC 4.1.1.36). Catalysed by phosphopantothenoylcysteine decarboxylase / phosphopantothenate---cysteine ligase: coaBC.
4. Pantetheine 4'-phosphate <=> Dephospho-CoA. ATP + Pantetheine 4'-phosphate <=> Diphosphate + Dephospho-CoA (R03035, EC 2.7.7.3). Catalysed by pantetheine-phosphate adenylyltransferase: coaD (CIT37_30665).
5. Dephospho-CoA => CoA. ATP + Dephospho-CoA <=> ADP + CoA (R00130, EC 2.7.1.24). Catalysed by dephospho-CoA kinase: coaE (CIT37_11220).

Further reactions
  3-Aminopropanal => beta-Alanine. 3-Aminopropanal + NAD+ + H2O <=> beta-Alanine + NADH + H+ (R00904, EC 1.2.1.3). Catalysed by aldehyde dehydrogenase (NAD+): CIT37_17205, CIT37_39485.
  Pantetheine 4'-phosphate <=> Dephospho-CoA. Dephospho-CoA + H2O <=> Pantetheine 4'-phosphate + AMP (R03036, EC 3.6.1.9). Catalysed by nucleoside triphosphate diphosphatase: mazG (CIT37_31460).
  CoA + Apo-[acyl-carrier protein] => Acyl-carrier protein + Adenosine 3',5'-bisphosphate. CoA + Apo-[acyl-carrier protein] <=> Adenosine 3',5'-bisphosphate + Acyl-carrier protein (R01625, EC 2.7.8.7, 2.7.8.-). Catalysed by holo-[acyl-carrier protein] synthase: acpS (CIT37_28790); 4'-phosphopantetheinyl transferase: CIT37_01740.
  Pyruvate => (S)-2-Acetolactate. (S)-2-Acetolactate + CO2 <=> 2 Pyruvate (R00226, EC 2.2.1.6). Catalysed by acetolactate synthase I/II/III large subunit: CIT37_20625, CIT37_33960, CIT37_38765, CIT37_22075, CIT37_18955, CIT37_35610; acetolactate synthase I/III small subunit: ilvN (CIT37_22080).
  (S)-2-Acetolactate => (R)-2,3-Dihydroxy-3-methylbutanoate. (R)-2,3-Dihydroxy-3-methylbutanoate + NADP+ <=> (S)-2-Acetolactate + NADPH + H+ (R04439, EC 1.1.1.86). Catalysed by ketol-acid reductoisomerase: ilvC (CIT37_22100).
  (R)-2,3-Dihydroxy-3-methylbutanoate => 3-Methyl-2-oxobutanoic acid. (R)-2,3-Dihydroxy-3-methylbutanoate <=> 3-Methyl-2-oxobutanoic acid + H2O (R04441, EC 4.2.1.9). Catalysed by dihydroxy-acid dehydratase: ilvD (CIT37_23820), ilvD (CIT37_30365), ilvD (CIT37_31200).
  5,6-Dihydrouracil => 3-Ureidopropionate. 5,6-Dihydrouracil + H2O <=> 3-Ureidopropionate (R02269, EC 3.5.2.2). Catalysed by dihydropyrimidinase: hydA (CIT37_37110).
  3-Ureidopropionate => beta-Alanine. 3-Ureidopropionate + H2O <=> beta-Alanine + CO2 + Ammonia (R00905, EC 3.5.1.6). Catalysed by beta-ureidopropionase / N-carbamoyl-L-amino-acid hydrolase: CIT37_22975, CIT37_39010.
  Pantetheine => Pantetheine 4'-phosphate. ATP + Pantetheine <=> ADP + Pantetheine 4'-phosphate (R02971, EC 2.7.1.33). Catalysed by type I pantothenate kinase: coaA.
  N-((R)-Pantothenoyl)-L-cysteine => (R)-4'-Phosphopantothenoyl-L-cysteine. ATP + N-((R)-Pantothenoyl)-L-cysteine <=> ADP + (R)-4'-Phosphopantothenoyl-L-cysteine (R04391, EC 2.7.1.33). Catalysed by type I pantothenate kinase: coaA.

Compounds on the reference map, across all species
CoA; Pyruvate; L-Aspartate; Adenosine 3',5'-bisphosphate; L-Cysteine; beta-Alanine; Uracil; 3-Methyl-2-oxobutanoic acid; L-Valine; Acyl-carrier protein; 5,6-Dihydrouracil; (R)-Pantoate; Spermine; Pantetheine; Pantothenate; Dephospho-CoA; 2-Dehydropantoate; (R)-4-Dehydropantoate; (R)-3,3-Dimethylmalate; Pantetheine 4'-phosphate; 3-Ureidopropionate; D-4'-Phosphopantothenate; Apo-[acyl-carrier protein]; N-((R)-Pantothenoyl)-L-cysteine; (R)-2,3-Dihydroxy-3-methylbutanoate; (R)-4'-Phosphopantothenoyl-L-cysteine; 3-Aminopropanal; Pantothenol; (S)-2-Acetolactate; (R)-4-Phosphopantoate

Modules complete in this genome
  Valine/isoleucine biosynthesis, pyruvate => valine / 2-oxobutanoate => isoleucine (M00019)
  Pantothenate biosynthesis, valine/L-aspartate => pantothenate (M00119)
  Coenzyme A biosynthesis, pantothenate => CoA (M00120)

Related pathways
  Glycolysis / Gluconeogenesis; Pyrimidine metabolism; Alanine, aspartate and glutamate metabolism; Cysteine and methionine metabolism; Arginine and proline metabolism; beta-Alanine metabolism; Propanoate metabolism
